# Ribosome - Halobellus limi
KEGG pathway hlm03010
Organism: Halobellus limi (Prokaryotes > Archaea > Methanobacteriota > Halobellus)
Derived from the reference map by orthology, which does not show that the pathway is active here.
Class: Genetic Information Processing > Translation

Genes:
  DV707_00160: 16S ribosomal RNA [K01977]
  DV707_07720: 16S ribosomal RNA [K01977]
  DV707_00150: 23S ribosomal RNA [K01980]
  DV707_07730: 23S ribosomal RNA [K01980]
  rrf (DV707_00145): 5S ribosomal RNA [K01985]
  rrf (DV707_07735): 5S ribosomal RNA [K01985]
  DV707_10325: 30S ribosomal protein S3ae [K02984]
  DV707_03170: 30S ribosomal protein S4e [K02987]
  DV707_14605: 30S ribosomal protein S6e [K02991]
  DV707_03585: 30S ribosomal protein S8e [K02995]
  DV707_04150: 30S ribosomal protein S17e [K02962]
  DV707_14495: 30S ribosomal protein S19e [K02966]
  rps24e (DV707_13775): 30S ribosomal protein S24e [K02974]
  DV707_13405: 30S ribosomal protein S27e [K02978]
  DV707_05450: 30S ribosomal protein S28e [K02979]
  DV707_06245: 30S ribosomal protein S2 [K02967]
  DV707_03140: 30S ribosomal protein S3 [K02982]
  DV707_06195: 30S ribosomal protein S4 [K02986]
  DV707_03210: 30S ribosomal protein S5 [K02988]
  DV707_02245: 30S ribosomal protein S7 [K02992]
  DV707_03185: 30S ribosomal protein S8 [K02994]
  DV707_06225: 30S ribosomal protein S9 [K02996]
  DV707_02280: 30S ribosomal protein S10 [K02946]
  DV707_06200: 30S ribosomal protein S11 [K02948]
  DV707_02240: 30S ribosomal protein S12 [K02950]
  DV707_06190: 30S ribosomal protein S13 [K02952]
  DV707_03180: 30S ribosomal protein S14 [K02954]
  DV707_10340: 30S ribosomal protein S15 [K02956]
  DV707_03155: 30S ribosomal protein S17 [K02961]
  DV707_03130: 30S ribosomal protein S19 [K02965]
  rpl4p (DV707_03115): 50S ribosomal protein L4 [K02930]
  DV707_05445: 50S ribosomal protein L7ae [K02936]
  DV707_12990: 50S ribosomal protein L16 [K02866]
  DV707_13930: 50S ribosomal protein L15e [K02877]
  DV707_01155: 50S ribosomal protein L18a [K02944]
  DV707_03200: 50S ribosomal protein L19e [K02885]
  DV707_05500: 50S ribosomal protein L21e [K02889]
  DV707_05455: 50S ribosomal protein L24e [K02896]
  DV707_01145: 50S ribosomal protein L31e [K02910]
  DV707_03195: 50S ribosomal protein L32e [K02912]
  DV707_05200: 50S ribosomal protein L37e [K02922]
  DV707_12490: 50S ribosomal protein L37ae [K02921]
  DV707_01140: 50S ribosomal protein L39e [K02924]
  DV707_14140: 50S ribosomal protein L40e [K02927]
  DV707_13410: 50S ribosomal protein L44e [K02929]
  DV707_05535: 50S ribosomal protein L1 [K02863]
  DV707_03125: 50S ribosomal protein L2 [K02886]
  DV707_03175: 50S ribosomal protein L5 [K02931]
  DV707_03190: 50S ribosomal protein L6 [K02933]
  DV707_05530: 50S ribosomal protein L10 [K02864]
  DV707_05540: 50S ribosomal protein L11 [K02867]
  rpl12p (DV707_05525): 50S ribosomal protein P1 [K02869]
  DV707_06220: 50S ribosomal protein L13 [K02871]
  DV707_03160: 50S ribosomal protein L14 [K02874]
  DV707_03220: 50S ribosomal protein L15 [K02876]
  DV707_03205: 50S ribosomal protein L18 [K02881]
  DV707_03135: 50S ribosomal protein L22 [K02890]
  DV707_03120: 50S ribosomal protein L23 [K02892]
  DV707_03165: 50S ribosomal protein L24 [K02895]
  rpmC (DV707_03145): 50S ribosomal protein L29 [K02904]
  DV707_03215: 50S ribosomal protein L30 [K02907]
